Organism: Pseudomonas kribbensis. Proteins placed by automatic annotation (unreviewed entries).

Sub-pathway: 2-oxobutanoate from L-threonine
Step 1 of 1: threonine ammonia-lyase (EC 4.3.1.19). Genes: ilvA (DLD99_13770, A0A345RQC9), ilvA (DLD99_27390, A0A345RXN1)
  L-threonine = 2-oxobutanoate + NH4(+) [RHEA:22108]

Sub-pathway: L-isoleucine from 2-oxobutanoate
Step 1 of 4: acetolactate synthase (EC 2.2.1.6). Genes: DLD99_24355 (A0A345RW08), DLD99_24360 (A0A345RZ04)
  2 pyruvate + H(+) = (2S)-2-acetolactate + CO2 [RHEA:25249]
Step 2 of 4: ketol-acid reductoisomerase (NADP(+)) (EC 1.1.1.86); ketol-acid reductoisomerase [NAD(P)(+)] (EC 1.1.1.383). Genes: ilvC (DLD99_24350, A0A345RW07)
  (2R)-2,3-dihydroxy-3-methylbutanoate + NADP(+) = (2S)-2-acetolactate + NADPH + H(+) [RHEA:22068]
  (2R,3R)-2,3-dihydroxy-3-methylpentanoate + NADP(+) = (S)-2-ethyl-2-hydroxy-3-oxobutanoate + NADPH + H(+) [RHEA:13493]
Step 3 of 4: dihydroxy-acid dehydratase (EC 4.2.1.9). Genes: ilvD (DLD99_27280, A0A345RXK9)
  (2R)-2,3-dihydroxy-3-methylbutanoate = 3-methyl-2-oxobutanoate + H2O [RHEA:24809]
  (2R,3R)-2,3-dihydroxy-3-methylpentanoate = (S)-3-methyl-2-oxopentanoate + H2O [RHEA:27694]
Step 4 of 4: branched-chain-amino-acid transaminase (EC 2.6.1.42). Genes: DLD99_17450 (A0A345RSB7)
  L-isoleucine + 2-oxoglutarate = (S)-3-methyl-2-oxopentanoate + L-glutamate [RHEA:24801]
  L-valine + 2-oxoglutarate = 3-methyl-2-oxobutanoate + L-glutamate [RHEA:24813]
  L-leucine + 2-oxoglutarate = 4-methyl-2-oxopentanoate + L-glutamate [RHEA:18321]

Pathway: L-isoleucine biosynthesis (amino-acid biosynthesis) in Pseudomonas kribbensis.
